Organism: Nocardioides psychrotolerans. Proteins placed by automatic annotation (unreviewed entries).

Sub-pathway: L-glutamate 5-semialdehyde from L-glutamate
Step 1 of 2: glutamate 5-kinase (EC 2.7.2.11). Genes: proB (SAMN05216561_10299, A0A1I3CJU0)
  L-glutamate + ATP = L-glutamyl 5-phosphate + ADP [RHEA:14877]
Step 2 of 2: glutamate-5-semialdehyde dehydrogenase (EC 1.2.1.41). Genes: proA (SAMN05216561_104223, A0A1I3F4L7)
  L-glutamate 5-semialdehyde + phosphate + NADP(+) = L-glutamyl 5-phosphate + NADPH + H(+) [RHEA:19541]

Sub-pathway: L-proline from L-glutamate 5-semialdehyde
Step 1 of 1: pyrroline-5-carboxylate reductase (EC 1.5.1.2). Genes: proC (SAMN05216561_11639, A0A1I3MU77)
  L-proline + NADP(+) = (S)-1-pyrroline-5-carboxylate + NADPH + 2 H(+) [RHEA:14109]
  L-proline + NAD(+) = (S)-1-pyrroline-5-carboxylate + NADH + 2 H(+) [RHEA:14105]

Not placed at a step:
Other members. Genes: SAMN05216561_10777 (A0A1I3H8X3)

Pathway: L-proline biosynthesis (amino-acid biosynthesis) in Nocardioides psychrotolerans.
